One subsystem of EMBL GEMs Thalassobius gelatinovorus CECT 4357, a genome-scale metabolic model of Thalassobius gelatinovorus CECT 4357: 6 reactions and 7 genes.
The model file names no subsystems; reactions are grouped by the subsystem or pathway that their identifiers have in BiGG, VMH, KEGG or MetaCyc, so a group may be only a fragment of its pathway.

1. 4 Hydroxyphenylpyruvateoxygen oxidoreductase, EC 1.13.11.27
   3-(4-Hydroxyphenyl)pyruvate + O2 → CO2 + Homogentisate  (cytosol)
   Genes: WP_058261686.1

2. Homogentisateoxygen 1 2 oxidoreductase  decyclizing, EC 1.13.11.5
   O2 + Homogentisate → H+ + 4 Maleylacetoacetate  (cytosol)
   Genes: WP_058262982.1

3. Maleylacetoacetate isomerase, EC 5.2.1.2
   4 Maleylacetoacetate → 4 Fumarylacetoacetate  (cytosol)
   Genes: WP_058263109.1

4. Fumarylacetoacetase, EC 3.7.1.2
   H2O + 4 Fumarylacetoacetate → Acetoacetate + Fumarate + H+  (cytosol)
   Genes: WP_058262981.1

5. 2-hydroxyhepta-2,4-diene-1,7-dioate isomerase
   2-Hydroxyhepta-2-4-dienedioate ⇌ 2-Oxohept-3-ene-1,7-dioate  (cytosol)
   Genes: WP_058261675.1 or WP_058262850.1

6. 2-oxo-hept-3-ene-1,7-dioate hydratase, EC 4.2.1.-
   H2O + 2-Oxohept-3-ene-1,7-dioate → 2,4-Dihydroxyhept-2-enedioate  (cytosol)
   Genes: WP_058263556.1

Subsystem: Tyrosine metabolism